CDP-diacylglycerol biosynthesis in Penicillium antarcticum

Class: Phospholipid metabolism. Proteins placed by automatic annotation (unreviewed entries).

Sub-pathway: CDP-diacylglycerol from sn-glycerol 3-phosphate
Step 3 of 3: phosphatidate cytidylyltransferase (EC 2.7.7.41). Genes: PENANT_c045G09712 (A0A1V6PSL5)
  a 1,2-diacyl-sn-glycero-3-phosphate + CTP + H(+) = a CDP-1,2-diacyl-sn-glycerol + diphosphate [RHEA:16229]
